A KEGG organism pathway
Organism: Candidatus Johnevansia muelleri (Prokaryotes > Bacteria > other Gammaproteobacteria > Johnevansia)
Projected from a reference pathway through KEGG orthologs, so not all of it need apply to this organism.

Genes:
ftsY (CEM_303): Signal recognition particle receptor FtsY [K03110]
ffh (CEM_022): Signal recognition particle protein [K03106; EC 3.6.5.4]

This pathway is Bacterial secretion system - Candidatus Johnevansia muelleri.
KEGG pathway eme03070
Class: Environmental Information Processing > Membrane transport
